# Protein modification > targeting peptide maturation > mitochondrion > mitochondrial intermediate peptidase (OCT1/MIP)

Organism: Amborella trichopoda
Source: MapMan bin assignment (PLAZA 5.0)

Genes assigned to this bin (1):
- ATR0115G032

Identifier: 18.11.2.4
Parent bin: Protein modification > targeting peptide maturation > mitochondrion
